Organism: Symbiodinium microadriaticum. Proteins placed by automatic annotation (unreviewed entries).

Other members. Genes: uba3 (AK812_SmicGene37895, A0A1Q9CF37)

Pathway: protein neddylation (protein modification) in Symbiodinium microadriaticum.
